Menaquinone biosynthesis in Desulforamulus ruminis DSM 2154

Genome GCF_000215085.1 (Clostridia); 4 of 12 orthologous groups present.

- MenH, 2-succinyl-6-hydroxy-2,4-cyclohexadiene-1-carboxylate synthase (COG0596; EC 4.2.99.20): DESRU_RS00480 (WP_013840173.1, 299 aa), DESRU_RS03130 (WP_013840673.1, 275 aa), DESRU_RS11145 (WP_143758777.1, 278 aa), DESRU_RS12885 (WP_013842524.1, 284 aa), DESRU_RS16635 (WP_013843251.1, 294 aa), DESRU_RS17715 (WP_013843462.1, 271 aa), DESRU_RS19820 (WP_013841443.1, 289 aa)
  5-enolpyruvoyl-6-hydroxy-2-succinyl-cyclohex-3-ene-1-carboxylate = (1R,6R)-6-hydroxy-2-succinyl-cyclohexa-2,4-diene-1-carboxylate + pyruvate
- MenE/FadK, O-succinylbenzoic acid-CoA ligase (COG0318; EC 6.2.1.26): DESRU_RS02840 (WP_013840621.1, 553 aa), DESRU_RS05395 (WP_013841103.1, 554 aa)
  2-succinylbenzoate + ATP + CoA = 2-succinylbenzoyl-CoA + AMP + diphosphate
- MenA, 1,4-dihydroxy-2-naphthoate polyprenyltransferase (COG1575; EC 2.5.1.74): DESRU_RS02095 (WP_013840473.1, 302 aa)
  an all-trans-polyprenyl diphosphate + 1,4-dihydroxy-2-naphthoate + H(+) = a 2-demethylmenaquinol + CO2 + diphosphate
- MqnA, Chorismate dehydratase (COG1427; EC 4.2.1.151): DESRU_RS07945 (WP_013841595.1, 282 aa)
  chorismate = 3-[(1-carboxyvinyl)-oxy]benzoate + H2O
Not found in this genome: MenF (COG1169), MenD (COG1165), MenC (COG1441), MenB (COG0447), FadM (COG0824), Add (COG1816), MtnN (COG0775), MqnD (COG2107)
